L-lysine biosynthesis via DAP pathway in Caryophanon tenue

Class: Amino-acid biosynthesis. Proteins placed by automatic annotation (unreviewed entries).

Sub-pathway: (S)-tetrahydrodipicolinate from L-aspartate
Step 1 of 4: aspartate kinase (EC 2.7.2.4). Genes: A6M13_06570 (A0A1C0Y7C8), A6M13_00700 (A0A1C0YMI7)
  L-aspartate + ATP = 4-phospho-L-aspartate + ADP [RHEA:23776]
Step 2 of 4: aspartate-semialdehyde dehydrogenase (EC 1.2.1.11). Genes: asd (A6M13_10505, A0A1C0YKN8)
  L-aspartate 4-semialdehyde + phosphate + NADP(+) = 4-phospho-L-aspartate + NADPH + H(+) [RHEA:24284]
Step 3 of 4: 4-hydroxy-tetrahydrodipicolinate synthase (EC 4.3.3.7). Genes: dapA (A6M13_10510, A0A1C0YKQ2)
  L-aspartate 4-semialdehyde + pyruvate = (2S,4S)-4-hydroxy-2,3,4,5-tetrahydrodipicolinate + H2O + H(+) [RHEA:34171]
Step 4 of 4: 4-hydroxy-tetrahydrodipicolinate reductase (EC 1.17.1.8). Genes: dapB (A6M13_07680, A0A1C0Y5E8)
  (S)-2,3,4,5-tetrahydrodipicolinate + NAD(+) + H2O = (2S,4S)-4-hydroxy-2,3,4,5-tetrahydrodipicolinate + NADH + H(+) [RHEA:35323]
  (S)-2,3,4,5-tetrahydrodipicolinate + NADP(+) + H2O = (2S,4S)-4-hydroxy-2,3,4,5-tetrahydrodipicolinate + NADPH + H(+) [RHEA:35331]

Sub-pathway: DL-2,6-diaminopimelate from (S)-tetrahydrodipicolinate
Step 1 of 1: diaminopimelate dehydrogenase (EC 1.4.1.16). Genes: A6M13_13405 (A0A1C0YE63)
  meso-2,6-diaminopimelate + NADP(+) + H2O = (S)-2-amino-6-oxoheptanedioate + NH4(+) + NADPH + H(+) [RHEA:13561]

Sub-pathway: LL-2,6-diaminopimelate from (S)-tetrahydrodipicolinate (acetylase route)
Step 1 of 3: tetrahydrodipicolinate N-acetyltransferase (EC 2.3.1.89). Genes: dapH (A6M13_09405, A0A1C0YK07)
  (S)-2,3,4,5-tetrahydrodipicolinate + acetyl-CoA + H2O = L-2-acetamido-6-oxoheptanedioate + CoA [RHEA:13085]

Sub-pathway: DL-2,6-diaminopimelate from LL-2,6-diaminopimelate
Step 1 of 1: diaminopimelate epimerase (EC 5.1.1.7). Genes: dapF (A6M13_10700, A0A1C0YKS7)
  (2S,6S)-2,6-diaminopimelate = meso-2,6-diaminopimelate [RHEA:15393]

Sub-pathway: L-lysine from DL-2,6-diaminopimelate
Step 1 of 1: diaminopimelate decarboxylase (EC 4.1.1.20). Genes: lysA (A6M13_10785, A0A1C0YKS0)
  meso-2,6-diaminopimelate + H(+) = L-lysine + CO2 [RHEA:15101]
